7-cyano-7-deazaguanine biosynthesis in Croceicoccus marinus

Class: Purine metabolism. Proteins placed by automatic annotation (unreviewed entries).

Member: 7-carboxy-7-deazaguanine synthase (EC 4.3.99.3). Genes: queE (A9D14_02490, A0A1Z1F931)
  6-carboxy-5,6,7,8-tetrahydropterin + H(+) = 7-carboxy-7-carbaguanine + NH4(+) [RHEA:27974]
Member: 7-cyano-7-deazaguanine synthase (EC 6.3.4.20). Genes: queC (A9D14_00455, A0A1Z1F7Z2)
  7-carboxy-7-carbaguanine + NH4(+) + 2 ATP = 7-cyano-7-carbaguanine + 2 AMP + 2 diphosphate + 2 H(+) [RHEA:27982]
